Cornified envelope formation - Ixodes scapularis (black-legged tick)
KEGG pathway isc04382
Organism: Ixodes scapularis (black-legged tick) (Eukaryotes > Animals > other Arthropods > Chelicerates)
Derived from the reference map by orthology, which does not show that the pathway is active here.
Class: Organismal Systems > Development and regeneration

[Genes]
Liprin-gamma (8031194): kazrin [K28344]
8030680: hemocyte protein-glutamine gamma-glutamyltransferase [K05619; EC 2.3.2.13]
8033168: elongation of very long chain fatty acids protein 4 [K10249; EC 2.3.1.199]
8028477: LOW QUALITY PROTEIN: long-chain fatty acid transport protein 4 [K08745; EC 6.2.1.-]
lace (8041604): serine palmitoyltransferase 2 [K00654; EC 2.3.1.50]
GlcT (8023706): ceramide glucosyltransferase isoform X1 [K00720; EC 2.4.1.80]
mts (8041094): serine/threonine-protein phosphatase 2A catalytic subunit beta isoform [K04382; EC 3.1.3.16]
Pp2A-29B (8026807): serine/threonine-protein phosphatase 2A 65 kDa regulatory subunit A alpha isoform [K03456]
tws (8031456): protein phosphatase PP2A 55 kDa regulatory subunit isoform X1 [K04354]
8027415: serine/threonine-protein phosphatase 2A 56 kDa regulatory subunit gamma isoform [K11584]
wdb (8053401): serine/threonine-protein phosphatase 2A 56 kDa regulatory subunit epsilon isoform isoform X1 [K11584]
8038799: histidine ammonia-lyase isoform X2 [K01745; EC 4.3.1.3]
